# Aminoacyl-tRNA biosynthesis - Abyssicoccus albus
KEGG pathway sbac00970
Organism: Abyssicoccus albus (Prokaryotes > Bacteria > Bacilli > Abyssicoccus)
Genes are placed on KEGG's reference pathway by orthology. The organism may not use every step.
Class: Genetic Information Processing > Translation

Reactions:
* L-Tyrosine => L-Tyrosyl-tRNA(Tyr). ATP + L-Tyrosine + tRNA(Tyr) <=> AMP + Diphosphate + L-Tyrosyl-tRNA(Tyr) (R02918, EC 6.1.1.1). Catalysed by tyrosyl-tRNA synthetase: BVH56_05985.
* L-Alanine => L-Alanyl-tRNA. ATP + L-Alanine + tRNA(Ala) <=> AMP + Diphosphate + L-Alanyl-tRNA (R03038, EC 6.1.1.7). Catalysed by alanyl-tRNA synthetase: BVH56_03330.
* L-Arginine => L-Arginyl-tRNA(Arg). ATP + L-Arginine + tRNA(Arg) <=> AMP + Diphosphate + L-Arginyl-tRNA(Arg) (R03646, EC 6.1.1.19). Catalysed by arginyl-tRNA synthetase: BVH56_01150.
* L-Asparagine => L-Asparaginyl-tRNA(Asn). ATP + L-Asparagine + tRNA(Asn) <=> AMP + Diphosphate + L-Asparaginyl-tRNA(Asn) (R03648, EC 6.1.1.22). Catalysed by asparaginyl-tRNA synthetase: asnC (BVH56_04165).
* L-Asparaginyl-tRNA(Asn) => L-Aspartyl-tRNA(Asn). L-Asparaginyl-tRNA(Asn) + L-Glutamate + Orthophosphate + ADP <=> L-Aspartyl-tRNA(Asn) + L-Glutamine + ATP + H2O (R04212, EC 6.3.5.6). Catalysed by aspartyl-tRNA(Asn)/glutamyl-tRNA(Gln) amidotransferase subunit A: gatA (BVH56_02045); aspartyl-tRNA(Asn)/glutamyl-tRNA(Gln) amidotransferase subunit B: BVH56_02050; aspartyl-tRNA(Asn)/glutamyl-tRNA(Gln) amidotransferase subunit C: BVH56_02040.
* L-Cysteine => L-Cysteinyl-tRNA(Cys). ATP + L-Cysteine + tRNA(Cys) <=> AMP + Diphosphate + L-Cysteinyl-tRNA(Cys) (R03650, EC 6.1.1.16). Catalysed by cysteinyl-tRNA synthetase: BVH56_08015.
* L-Glutamate => L-Glutamyl-tRNA(Gln). ATP + L-Glutamate + tRNA(Gln) <=> AMP + Diphosphate + L-Glutamyl-tRNA(Gln) (R03651, EC 6.1.1.24). Catalysed by nondiscriminating glutamyl-tRNA synthetase: BVH56_08025.
* Glutaminyl-tRNA => L-Glutamyl-tRNA(Gln). Glutaminyl-tRNA + L-Glutamate + Orthophosphate + ADP <=> L-Glutamyl-tRNA(Gln) + L-Glutamine + ATP + H2O (R03905, EC 6.3.5.7). Catalysed by aspartyl-tRNA(Asn)/glutamyl-tRNA(Gln) amidotransferase subunit A: gatA; aspartyl-tRNA(Asn)/glutamyl-tRNA(Gln) amidotransferase subunit B: BVH56_02050; aspartyl-tRNA(Asn)/glutamyl-tRNA(Gln) amidotransferase subunit C: BVH56_02040.
* Glycine => Glycyl-tRNA(Gly). ATP + Glycine + tRNA(Gly) <=> AMP + Diphosphate + Glycyl-tRNA(Gly) (R03654, EC 6.1.1.14). Catalysed by glycyl-tRNA synthetase: BVH56_03590.
* L-Histidine => L-Histidyl-tRNA(His). ATP + L-Histidine + tRNA(His) <=> AMP + Diphosphate + L-Histidyl-tRNA(His) (R03655, EC 6.1.1.21). Catalysed by histidyl-tRNA synthetase: BVH56_03265.
* L-Isoleucine => L-Isoleucyl-tRNA(Ile). ATP + L-Isoleucine + tRNA(Ile) <=> AMP + Diphosphate + L-Isoleucyl-tRNA(Ile) (R03656, EC 6.1.1.5). Catalysed by isoleucyl-tRNA synthetase: BVH56_05270.
* L-Leucine => L-Leucyl-tRNA. ATP + L-Leucine + tRNA(Leu) <=> AMP + Diphosphate + L-Leucyl-tRNA (R03657, EC 6.1.1.4). Catalysed by leucyl-tRNA synthetase: BVH56_06085.
* L-Lysine => L-Lysyl-tRNA. ATP + L-Lysine + tRNA(Lys) <=> AMP + Diphosphate + L-Lysyl-tRNA (R03658, EC 6.1.1.6). Catalysed by lysyl-tRNA synthetase, class II: BVH56_08400.
* L-Methionine => L-Methionyl-tRNA. ATP + L-Methionine + tRNA(Met) <=> AMP + Diphosphate + L-Methionyl-tRNA (R03659, EC 6.1.1.10). Catalysed by methionyl-tRNA synthetase: BVH56_08535.
* L-Methionyl-tRNA + 10-Formyltetrahydrofolate <=> Tetrahydrofolate + N-Formylmethionyl-tRNA (R03940, EC 2.1.2.9). Catalysed by methionyl-tRNA formyltransferase: BVH56_05175.
* L-Phenylalanine => L-Phenylalanyl-tRNA(Phe). ATP + L-Phenylalanine + tRNA(Phe) <=> AMP + Diphosphate + L-Phenylalanyl-tRNA(Phe) (R03660, EC 6.1.1.20). Catalysed by phenylalanyl-tRNA synthetase alpha chain: BVH56_05765; phenylalanyl-tRNA synthetase beta chain: BVH56_05760.
* L-Proline => L-Prolyl-tRNA(Pro). ATP + L-Proline + tRNA(Pro) <=> AMP + Diphosphate + L-Prolyl-tRNA(Pro) (R03661, EC 6.1.1.15). Catalysed by prolyl-tRNA synthetase: BVH56_04920.
* L-Serine => L-Seryl-tRNA(Ser). ATP + L-Serine + tRNA(Ser) <=> AMP + Diphosphate + L-Seryl-tRNA(Ser) (R03662, EC 6.1.1.11). Catalysed by seryl-tRNA synthetase: BVH56_08915.
* L-Threonine => L-Threonyl-tRNA(Thr). ATP + L-Threonine + tRNA(Thr) <=> AMP + Diphosphate + L-Threonyl-tRNA(Thr) (R03663, EC 6.1.1.3). Catalysed by threonyl-tRNA synthetase: BVH56_05800.
* L-Tryptophan => L-Tryptophanyl-tRNA(Trp). ATP + L-Tryptophan + tRNA(Trp) <=> AMP + Diphosphate + L-Tryptophanyl-tRNA(Trp) (R03664, EC 6.1.1.2). Catalysed by tryptophanyl-tRNA synthetase: BVH56_06440.
* L-Valine => L-Valyl-tRNA(Val). ATP + L-Valine + tRNA(Val) <=> AMP + Diphosphate + L-Valyl-tRNA(Val) (R03665, EC 6.1.1.9). Catalysed by valyl-tRNA synthetase: BVH56_03075.
* L-Aspartate => L-Aspartyl-tRNA(Asp). tRNA(Asp) + L-Aspartate + ATP <=> L-Aspartyl-tRNA(Asp) + Diphosphate + AMP (R05577, EC 6.1.1.12). Catalysed by aspartyl-tRNA synthetase: BVH56_03270.
* L-Glutamate => L-Glutamyl-tRNA(Glu). tRNA(Glu) + L-Glutamate + ATP <=> L-Glutamyl-tRNA(Glu) + Diphosphate + AMP (R05578, EC 6.1.1.24). Catalysed by nondiscriminating glutamyl-tRNA synthetase: BVH56_08025.
* L-Serine => L-Seryl-tRNA(Sec). ATP + L-Serine + tRNA(Sec) <=> AMP + Diphosphate + L-Seryl-tRNA(Sec) (R08218, EC 6.1.1.11). Catalysed by seryl-tRNA synthetase: BVH56_08915.

Other genes on the map:
* BVH56_02280: tRNA-Ala [K14218]
* BVH56_08365: tRNA-Ala [K14218]
* BVH56_02270: tRNA-Arg [K14219]
* BVH56_05685: tRNA-Arg [K14219]
* BVH56_07015: tRNA-Arg [K14219]
* BVH56_08375: tRNA-Arg [K14219]
* BVH56_02500: tRNA-Asn [K14220]
* BVH56_06265: tRNA-Asn [K14220]
* BVH56_07570: tRNA-Asn [K14220]
* BVH56_02305: tRNA-Asp [K14221]
* BVH56_06285: tRNA-Asp [K14221]
* BVH56_08955: tRNA-Asp [K14221]
* BVH56_02340: tRNA-Cys [K14222]
* BVH56_02335: tRNA-Gln [K14223]
* BVH56_07550: tRNA-Gln [K14223]
* BVH56_01645: tRNA-Glu [K14224]
* BVH56_06260: tRNA-Glu [K14224]
* BVH56_07565: tRNA-Glu [K14224]
* BVH56_08950: tRNA-Glu [K14224]
* BVH56_01655: tRNA-Gly [K14225]
* BVH56_02260: tRNA-Gly [K14225]
* BVH56_06270: tRNA-Gly [K14225]
* BVH56_08385: tRNA-Gly [K14225]
* BVH56_02330: tRNA-His [K14226]
* BVH56_06275: tRNA-His [K14226]
* BVH56_08360: tRNA-Ile [K14227]
* BVH56_01650: tRNA-Leu [K14228]
* BVH56_02255: tRNA-Leu [K14228]
* BVH56_02265: tRNA-Leu [K14228]
* BVH56_02350: tRNA-Leu [K14228]
* BVH56_08380: tRNA-Leu [K14228]
* BVH56_02250: tRNA-Lys [K14229]
* BVH56_07545: tRNA-Lys [K14229]
* BVH56_02285: tRNA-Met [K14230]
* BVH56_02290: tRNA-Met [K14230]
* BVH56_02300: tRNA-Met [K14230]
* BVH56_06290: tRNA-Met [K14230]
* BVH56_02310: tRNA-Phe [K14231]
* BVH56_06280: tRNA-Phe [K14231]
* BVH56_02275: tRNA-Pro [K14232]
* BVH56_08370: tRNA-Pro [K14232]
* BVH56_02295: tRNA-Ser [K14233]
* BVH56_02505: tRNA-Ser [K14233]
* BVH56_06255: tRNA-Ser [K14233]
* BVH56_08650: tRNA-Ser [K14233]
* BVH56_02245: tRNA-Thr [K14234]
* BVH56_02315: tRNA-Thr [K14234]
* BVH56_08390: tRNA-Thr [K14234]
* BVH56_02325: tRNA-Trp [K14235]
* BVH56_02320: tRNA-Tyr [K14236]
* BVH56_07555: tRNA-Tyr [K14236]
* BVH56_02240: tRNA-Val [K14237]
* BVH56_07560: tRNA-Val [K14237]
* BVH56_08395: tRNA-Val [K14237]
